AGORA2 Acetatifactor muris GP69: Aminosugar metabolism
Organism: Acetatifactor muris GP69
14 reactions and 29 genes.

- N-acetyl-D-glucosamine 6-phosphate(2-) + Water -> Acetate + D-Glucosamine 6-phosphate in the cytosol. N-Acetylglucosamine-6-Phosphate Deacetylase (EC 3.5.1.25), encoded by BN2512_RS20975 or BN2512_RS01350.
- D-Glucosamine 6-phosphate + Water -> D-Fructose 6-phosphate + Ammonium in the cytosol. Glucosamine-6-Phosphate Deaminase (EC 3.5.99.6), encoded by BN2512_RS13310 or BN2512_RS01395 or BN2512_RS23690 or BN2512_RS20970.
- D-Fructose 6-phosphate + L-glutamine -> D-Glucosamine 6-phosphate + L-glutamate in the cytosol. Glutamine-Fructose-6-Phosphate Transaminase (EC 2.6.1.16), encoded by BN2512_RS09300.
- N,N-diacetylchitobiose + Water <-> 2 N-acetyl-D-glucosamine in the cytosol. Hexosaminidase (EC 3.2.1.52), encoded by BN2512_RS04240.
- N-Acetyl-D-glucosamine 1-phosphate + proton + UTP -> Diphosphate + UDP-N-acetyl-alpha-D-glucosamine(2-) in the cytosol. UDP-N-Acetylglucosamine Diphosphorylase (EC 2.7.7.23), encoded by unknown gene and BN2512_RS12490.
- UDP-N-acetyl-alpha-D-glucosamine(2-) <-> UDP-N-acetyl-D-mannosamine in the cytosol. UDP-N-acetylglucosamine 2-epimerase (EC 5.1.3.14), encoded by BN2512_RS14420 or BN2512_RS05430 or BN2512_RS14375.
- UDP-N-acetyl-D-mannosamine + Undecaprenyl diphospho N-acetyl-glucosamine <-> N-Acetyl-beta-D-mannosaminyl-1,4-N-acetyl-D- glucosaminyldiphosphoundecaprenol + proton + UDP in the cytosol. beta-1,4-N-acetylmannosaminyltransferase (EC 2.4.1.187), encoded by BN2512_RS04335.
- Water + UDP-N-acetyl-alpha-D-glucosamine(2-) <-> N-acetyl-D-mannosamine + proton + UDP in the cytosol. UDP-N-acetyl-D-glucosamine 2-epimerase (Hydrolysis) (EC 3.2.1.183, 5.1.3.14, 5.1.3.7), encoded by BN2512_RS05430 or BN2512_RS14420 or BN2512_RS14375.
- N-acetyl-D-mannosamine + Water + Phosphoenolpyruvate -> N-acetylneuraminate + hydrogenphosphate in the cytosol. N-acetylneuraminate synthase (EC 2.5.1.56, 4.1.3.19), encoded by BN2512_RS05425 or BN2512_RS09440 or BN2512_RS14425 or BN2512_RS01145.
- N-acetylneuraminate -> N-acetyl-D-mannosamine + Pyruvate in the cytosol. N-Acetylneuraminate lyase (EC 4.1.3.3), encoded by BN2512_RS26280.
- N-acetylneuraminate + CTP -> CMP-N-acetyl-beta-neuraminate(2-) + Diphosphate in the cytosol. CMP Sialic Acid Synthase (EC 2.7.7.43), encoded by BN2512_RS01150 or BN2512_RS05435 or BN2512_RS09460 or BN2512_RS13010.
- UDP-N-acetyl-alpha-D-glucosamine(2-) <-> UDP-N-acetyl-D-galactosamine(2-) in the cytosol. UDP-N-Acetylglucosamine 4-Epimerase (EC 5.1.3.7), encoded by BN2512_RS17770 or BN2512_RS14505 or BN2512_RS01170 or BN2512_RS14460.
- Phosphoenolpyruvate + UDP-N-acetyl-alpha-D-glucosamine(2-) <-> hydrogenphosphate + UDP-N-acetyl-3-O-(1-carboxyvinyl)-D-glucosamine in the cytosol. UDP-N-acetylglucosamine 1-carboxyvinyltransferase (EC 2.5.1.7), encoded by BN2512_RS23495 or BN2512_RS17815.
- UDP-D-galactose(2-) -> UDP-D-galacto-1,4-furanose in the cytosol. UDPgalactopyranose mutase (EC 5.4.99.9), encoded by BN2512_RS14320.

Genes: BN2512_RS05425, BN2512_RS09440, BN2512_RS14425, BN2512_RS01145, BN2512_RS26280, BN2512_RS20975, BN2512_RS01350, BN2512_RS04240, BN2512_RS01150, BN2512_RS05435, BN2512_RS09460, BN2512_RS13010, BN2512_RS13310, BN2512_RS01395, BN2512_RS23690, BN2512_RS20970, BN2512_RS09300, BN2512_RS04335, BN2512_RS14420, BN2512_RS05430, BN2512_RS14375, BN2512_RS17770, BN2512_RS14505, BN2512_RS01170, BN2512_RS14460, BN2512_RS23495, BN2512_RS17815, BN2512_RS12490, BN2512_RS14320